DTDP-L-rhamnose biosynthesis in Paraburkholderia acidiphila

Class: Carbohydrate biosynthesis. Proteins placed by automatic annotation (unreviewed entries).

Member: dTDP-4-dehydrorhamnose 3,5-epimerase (EC 5.1.3.13). Genes: rfbC (FAZ97_03200, A0A7Z2G2F2)
  dTDP-4-dehydro-6-deoxy-alpha-D-glucose = dTDP-4-dehydro-beta-L-rhamnose [RHEA:16969]
Member: dTDP-4-dehydrorhamnose reductase (EC 1.1.1.133). Genes: rfbD (FAZ97_03205, A0A7Z2G2U9), FAZ97_09155 (A0A7Z2J7Y4)
  dTDP-beta-L-rhamnose + NADP(+) = dTDP-4-dehydro-beta-L-rhamnose + NADPH + H(+) [RHEA:21796]
